CDP-diacylglycerol biosynthesis in Pseudomonas panipatensis

Class: Phospholipid metabolism. Proteins placed by automatic annotation (unreviewed entries).

Sub-pathway: CDP-diacylglycerol from sn-glycerol 3-phosphate
Step 1 of 3: glycerol-3-phosphate 1-O-acyltransferase (EC 2.3.1.15). Genes: plsB (SAMN05216272_10232, A0A1G8DLZ5)
  sn-glycerol 3-phosphate + an acyl-CoA = a 1-acyl-sn-glycero-3-phosphate + CoA [RHEA:15325]
Step 3 of 3: phosphatidate cytidylyltransferase (EC 2.7.7.41). Genes: SAMN05216272_104496 (A0A1G8GUT0)
  a 1,2-diacyl-sn-glycero-3-phosphate + CTP + H(+) = a CDP-1,2-diacyl-sn-glycerol + diphosphate [RHEA:16229]
